One subsystem of AGORA2 Afipia birgiae 34632, a genome-scale metabolic model of Afipia birgiae 34632, version 2.01: 8 reactions and 11 genes.

- Acetyl-CoA + L-glutamate => N-acetyl-L-glutamate(2-) + CoA + H+ in the cytosol. N-acetylglutamate synthase (EC 2.3.1.1), encoded by 1197906.5.4536_19_1.peg or 1197906.5.4536_19_1.peg.
- N(2)-acetyl-L-ornithine + H2O <=> Acetate + Ornithine in the cytosol. Acetylornithine deacetylase, reversible (EC 3.5.1.14, 3.5.1.16), encoded by 1197906.5.186.peg or 1197906.5.186.peg or 1197906.5.2846_8.peg or 1197906.5.3794_8.peg.
- Carbamoyl phosphate + Ornithine <=> L-citrulline + H+ + phosphate in the cytosol. ornithine carbamoyltransferase (EC 2.1.3.3), encoded by 1197906.5.3793_21.peg.
- H+ + Ornithine => CO2 + Putrescine in the cytosol. Ornithine Decarboxylase (EC 4.1.1.17), encoded by g.25402.CDS.4673.
- S-Adenosylmethioninamine + Putrescine => 5-Methylthioadenosine + H+ + Spermidine in the cytosol. Spermidine Synthase (EC 2.5.1.16), encoded by g.25402.CDS.2399 or g.25402.CDS.5233.
- 2-acetamido-5-oxopentanoate + NADP+ + phosphate <=> N-acetyl-L-gamma-glutamyl phosphate(3-) + H+ + NADPH in the cytosol. N-acetyl-g-glutamyl-phosphate reductase (EC 1.2.1.38), encoded by 1197906.5.4065_5.peg or 1197906.5.4656_5.peg.
- L-arginine + H2O => Ornithine + Urea in the cytosol. Arginase (EC 3.5.3.1), encoded by g.25402.CDS.3790.
- L-Glutamate 5-semialdehyde => 1-Pyrroline-5-carboxylate + H2O + H+ in the cytosol. L-Glutamate 5-Semialdehyde Dehydratase (Spontaneous), no gene assigned.

Subsystem: Urea cycle